Riboflavin biosynthesis in Lentibacillus halodurans

Class: Cofactor biosynthesis. Proteins placed by automatic annotation (unreviewed entries).

Sub-pathway: 2-hydroxy-3-oxobutyl phosphate from D-ribulose 5-phosphate
Step 1 of 1: 3,4-dihydroxy-2-butanone-4-phosphate synthase (EC 4.1.99.12); GTP cyclohydrolase II (EC 3.5.4.25). Genes: ribBA (SAMN04488072_108130, A0A1I0YRX0)
  D-ribulose 5-phosphate = (2S)-2-hydroxy-3-oxobutyl phosphate + formate + H(+) [RHEA:18457]
  GTP + 4 H2O = 2,5-diamino-6-hydroxy-4-(5-phosphoribosylamino)-pyrimidine + formate + 2 phosphate + 3 H(+) [RHEA:23704]

Sub-pathway: 5-amino-6-(D-ribitylamino)uracil from GTP
Step 2 of 4: diaminohydroxyphosphoribosylaminopyrimidine deaminase (EC 3.5.4.26); 5-amino-6-(5-phosphoribosylamino)uracil reductase (EC 1.1.1.193). Genes: SAMN04488072_108128 (A0A1I0YUZ7)
  2,5-diamino-6-hydroxy-4-(5-phosphoribosylamino)-pyrimidine + H2O + H(+) = 5-amino-6-(5-phospho-D-ribosylamino)uracil + NH4(+) [RHEA:21868]
  5-amino-6-(5-phospho-D-ribitylamino)uracil + NADP(+) = 5-amino-6-(5-phospho-D-ribosylamino)uracil + NADPH + H(+) [RHEA:17845]

Sub-pathway: riboflavin from 2-hydroxy-3-oxobutyl phosphate and 5-amino-6-(D-ribitylamino)uracil
Step 1 of 2: 6,7-dimethyl-8-ribityllumazine synthase (EC 2.5.1.78). Genes: ribH (SAMN04488072_108131, A0A1I0YSK7)
  (2S)-2-hydroxy-3-oxobutyl phosphate + 5-amino-6-(D-ribitylamino)uracil = 6,7-dimethyl-8-(1-D-ribityl)lumazine + phosphate + 2 H2O + H(+) [RHEA:26152]
